Mycolic acid biosynthesis in Actinacidiphila oryziradicis

Class: Lipid metabolism. Proteins placed by automatic annotation (unreviewed entries).

Member: enoyl-[acyl-carrier-protein] reductase (NADH) (EC 1.3.1.9). Genes: fabI (FCI23_20790, A0A4U0SJM7)
  a 2,3-saturated acyl-[ACP] + NAD(+) = a (2E)-enoyl-[ACP] + NADH + H(+) [RHEA:10240]
